A KEGG organism pathway
Organism: Emydura macquarii macquarii (eastern short-necked turtle) (Eukaryotes > Animals > Reptiles > Testudines)
Derived from the reference map by orthology, which does not show that the pathway is active here.
Only part of this genome's gene assignments is listed here.

[Reactions]
OPC8-CoA => trans-2-Enoyl-OPC8-CoA. OPC8-CoA + FAD <=> trans-2-Enoyl-OPC8-CoA + FADH2 (R07888, EC 1.3.3.6). Catalysed by acyl-CoA oxidase: ACOX1 (137152719), ACOX3 (137160355).
3-Oxo-OPC8-CoA => OPC6-CoA. OPC6-CoA + Acetyl-CoA <=> CoA + 3-Oxo-OPC8-CoA (R07891, EC 2.3.1.16). Catalysed by acetyl-CoA acyltransferase 1: ACAA1 (137165086).
OPC6-CoA => trans-2-Enoyl-OPC6-CoA. OPC6-CoA + FAD <=> trans-2-Enoyl-OPC6-CoA + FADH2 (R07892, EC 1.3.3.6). Catalysed by acyl-CoA oxidase: ACOX1, ACOX3.
3-Oxo-OPC6-CoA => OPC4-CoA. OPC4-CoA + Acetyl-CoA <=> CoA + 3-Oxo-OPC6-CoA (R07895, EC 2.3.1.16). Catalysed by acetyl-CoA acyltransferase 1: ACAA1.
OPC4-CoA => trans-2-Enoyl-OPC4-CoA. OPC4-CoA + FAD <=> trans-2-Enoyl-OPC4-CoA + FADH2 (R07896, EC 1.3.3.6). Catalysed by acyl-CoA oxidase: ACOX1, ACOX3.
3-Oxo-OPC4-CoA => (+)-7-Isojasmonic acid CoA. (+)-7-Isojasmonic acid CoA + Acetyl-CoA <=> CoA + 3-Oxo-OPC4-CoA (R07899, EC 2.3.1.16). Catalysed by acetyl-CoA acyltransferase 1: ACAA1.
(9Z,12Z,15Z)-Octadecatrienoic acid => Stearidonic acid. (9Z,12Z,15Z)-Octadecatrienoic acid + Reduced acceptor + Oxygen <=> Stearidonic acid + Acceptor + 2 H2O (R07861, EC 1.14.19.-). Catalysed by acyl-CoA 6-desaturase (Delta-6 desaturase): 137148602.
Phosphatidylcholine => (9Z,12Z,15Z)-Octadecatrienoic acid. Phosphatidylcholine + H2O <=> 1-Acyl-sn-glycero-3-phosphocholine + (9Z,12Z,15Z)-Octadecatrienoic acid (R07859, EC 3.1.1.4). Catalysed by secretory phospholipase A2: 137165966; phospholipase B1, membrane-associated: PLB1 (137164170); calcium-independent phospholipase A2: PLA2G6 (137160714).

This pathway is alpha-Linolenic acid metabolism - Emydura macquarii macquarii (eastern short-necked turtle).
KEGG pathway emq00592
Class: Metabolism > Lipid metabolism
